One subsystem of EMBL GEMs Azorhizobium doebereinerae UFLA1 100, a genome-scale metabolic model of Azorhizobium doebereinerae UFLA1 100: 11 reactions and 12 genes.
The model file names no subsystems; reactions are grouped by the subsystem or pathway that their identifiers have in BiGG, VMH, KEGG or MetaCyc, so a group may be only a fragment of its pathway.

reaction | equation | compartment | EC | gene rule | PMID
Oxoglutarate dehydrogenase (dihydrolipoamide S-succinyltransferase) | Coenzyme A + S Succinyldihydrolipoamide => Succinyl-CoA + Dihydrolipoamide | cytosol | 2.3.1.61 | WP_029005674.1 | -
Fumarase | Fumarate + H2O <=> L-Malate | cytosol | 4.2.1.2 | WP_029003145.1 or WP_029005859.1 or WP_035714156.1 | -
Malate dehydrogenase | L-Malate + Nicotinamide adenine dinucleotide <=> H+ + Nicotinamide adenine dinucleotide - reduced + Oxaloacetate | cytosol | 1.1.1.37 | WP_029003974.1 or WP_029005524.1 | -
Citrate synthase | Acetyl-CoA + H2O + Oxaloacetate => Citrate + Coenzyme A + H+ | cytosol | 2.3.3.3 | WP_029003765.1 or WP_035716508.1 | -
Aconitase | Citrate <=> Isocitrate | cytosol | 4.2.1.3 | WP_029003638.1 | -
Aconitase (half-reaction B, Isocitrate hydro-lyase) | Cis-Aconitate + H2O <=> Isocitrate | cytosol | 4.2.1.3 | WP_029003638.1 | -
Isocitrate dehydrogenase (NADP) | Isocitrate + Nicotinamide adenine dinucleotide phosphate <=> 2-Oxoglutarate + CO2 + Nicotinamide adenine dinucleotide phosphate - reduced | cytosol | 1.1.1.42 | WP_029006163.1 | -
Aconitase (half-reaction A, Citrate hydro-lyase) | Citrate <=> Cis-Aconitate + H2O | cytosol | 4.2.1.3 | WP_029003638.1 | -
Citrate lyase | Citrate => Acetate + Oxaloacetate | cytosol | 4.1.3.6 | WP_029005281.1 | -
Malate dehydrogenase (ubiquinone 8 as acceptor) | L-Malate + Ubiquinone-8 => Oxaloacetate + Ubiquinol-8 | cytosol | - | WP_029003282.1 | -
Malate dehydrogenase (menaquinone 8 as acceptor) | L-Malate + Menaquinone 8 => Menaquinol 8 + Oxaloacetate | cytosol | - | WP_029003282.1 | -

Subsystem: Citric Acid Cycle